A KEGG organism pathway
Organism: Qipengyuania soli (Prokaryotes > Bacteria > Alphaproteobacteria > Qipengyuania)
Derived from the reference map by orthology, which does not show that the pathway is active here.

[Reactions]
D-Glucose 1-phosphate => UDP-glucose. UTP + D-Glucose 1-phosphate <=> Diphosphate + UDP-glucose (R00289, EC 2.7.7.9). Catalysed by UTP--glucose-1-phosphate uridylyltransferase: galU (IRL76_13485).
D-Glucose => D-Glucose 6-phosphate. ATP + D-Glucose <=> ADP + D-Glucose 6-phosphate (R00299, EC 2.7.1.2). Catalysed by glucokinase: glk (IRL76_01315).
D-Glucose 6-phosphate <=> D-Fructose 6-phosphate (R00771, EC 5.3.1.9). Catalysed by glucose-6-phosphate isomerase: pgi (IRL76_08005).
Cellobiose => D-Glucose. Cellobiose + H2O <=> 2 D-Glucose (R00306, EC 3.2.1.21). Catalysed by beta-glucosidase: IRL76_00850, IRL76_09540.
Cellodextrin => Cellobiose + D-Glucose. Cellodextrin + (n-2) H2O <=> (n-2) D-Glucose + Cellobiose (R02887, EC 3.2.1.21). Catalysed by beta-glucosidase: IRL76_00850, IRL76_09540.
Maltose => D-Glucose. Maltose + H2O <=> 2 D-Glucose (R00028, EC 3.2.1.20). Catalysed by alpha-glucosidase: IRL76_09075, IRL76_09080.
Sucrose => D-Glucose + D-Fructose. Sucrose + H2O <=> D-Fructose + D-Glucose (R00801, EC 3.2.1.20). Catalysed by alpha-glucosidase: IRL76_09075, IRL76_09080.
D-Fructose => D-Fructose 6-phosphate. ATP + D-Fructose <=> ADP + D-Fructose 6-phosphate (R00760, EC 2.7.1.4). Catalysed by fructokinase: IRL76_02455.
beta-D-Glucoside => D-Glucose. beta-D-Glucoside + H2O <=> D-Glucose + ROH (R03527, EC 3.2.1.21). Catalysed by beta-glucosidase: IRL76_00850, IRL76_09540.

This pathway is Starch and sucrose metabolism - Qipengyuania soli.
KEGG pathway qso00500
Class: Metabolism > Carbohydrate metabolism
